# Biosynthesis of various plant secondary metabolites - Pseudomonas danubii JDS02PS016
KEGG pathway pdan00999
Organism: Pseudomonas danubii JDS02PS016
The steps and any description are KEGG's general ones. This genome's genes are matched to them by orthology.
Only part of this genome's gene assignments is listed here.
Class: Metabolism > Biosynthesis of other secondary metabolites

Reactions:
* L-Methionine => S-Adenosyl-L-methionine. Orthophosphate + Diphosphate + S-Adenosyl-L-methionine <=> ATP + L-Methionine + H2O (R00177, EC 2.5.1.6). Catalysed by S-adenosylmethionine synthetase: metK (PFZ56_03380).
